Propanoate degradation in Vibrio scophthalmi

Class: Organic acid metabolism. Proteins placed by automatic annotation (unreviewed entries).

Member: aconitate hydratase (EC 4.2.1.3); 2-methylisocitrate dehydratase (EC 4.2.1.99). Genes: acnB (VSVS05_02309, A0A1C7FDF0)
  citrate = D-threo-isocitrate [RHEA:10336]
  (2S,3R)-3-hydroxybutane-1,2,3-tricarboxylate = 2-methyl-cis-aconitate + H2O [RHEA:17941]
Member: methylisocitrate lyase (EC 4.1.3.30). Genes: prpB (VSVS05_04053, A0A1C7FJ89)
  (2S,3R)-3-hydroxybutane-1,2,3-tricarboxylate = pyruvate + succinate [RHEA:16809]
